Aspergillus coremiiformis CBS 553.77 v1.0 (Aspcor1)

Carbohydrate-active enzymes of this genome, by CAZy family (JGI protein ids).
Taxonomy ID: 138285
Lineage: cellular organisms; Eukaryota; Opisthokonta; Fungi; Dikarya; Ascomycota; saccharomyceta; Pezizomycotina; leotiomyceta; Eurotiomycetes; Eurotiomycetidae; Eurotiales; Aspergillaceae; Aspergillus; Aspergillus subgen. Circumdati
PMID: 32107379
Glycoside Hydrolases (GH) in 180 proteins; GlycosylTransferases (GT) in 111 proteins; Polysaccharide Lyases (PL) in 10 proteins; Carbohydrate Esterases (CE) in 20 proteins; Auxiliary Activitys (AA) in 39 proteins; Carbohydrate-Binding Modules (CBM) in 31 proteins

GH1 (1): 132496
GH2 (5): 102992; 163101; 3338; 145080; 27354
GH3 (10): 42510; 133669; 141201; 149186; 154651; 155993; 127767; 160988; 36954; 35953
GH5 (9): 119706; 163901; 133007; 126948; 162134; 154744; 164574; 78088; 33635
GH5+CBM1 (1): 164772
GH6 (1): 165055
GH7 (3): 146705; 26907; 143674
GH10 (1): 145958
GH10+CBM1 (1): 150205
GH11 (2): 158073; 136064
GH12 (4): 133885; 147258; 134214; 163711
GH13 (5): 112543; 129565; 133621; 95512; 137671
GH13+GH133 (1): 154495
GH13+GT5 (3): 112605; 162594; 127311
GH15+CBM20 (1): 16612
GH16 (11): 162789; 48644; 23276; 89429; 151034; 140729; 110723; 126561; 12169; 144914; 143019
GH17 (4): 163045; 46269; 69423; 141920
GH18 (8): 66799; 133978; 123431; 145410; 145845; 140827; 116884; 151503
GH18+CBM18+GH18 (1): 57860
GH18+CBM19 (1): 160000
GH20 (2): 127714; 137114
GH26 (1): 114549
GH27 (1): 145010
GH27+CBM13 (1): 127643
GH28 (10): 144587; 66165; 39457; 163067; 151451; 149428; 127165; 158625; 152635; 157481
GH31 (4): 161755; 66161; 155482; 128373
GH32 (5): 24868; 133563; 162765; 130153; 125015
GH35 (2): 63571; 137212
GH36 (1): 128553
GH37 (1): 71932
GH38 (1): 135765
GH43 (7): 162412; 126575; 127526; 154942; 131681; 160364; 162484
GH43+CBM35 (1): 164974
GH43+CBM91 (1): 164930
GH45 (1): 145906
GH47 (6): 72877; 90327; 136837; 100785; 100819; 126369
GH51 (2): 147356; 141652
GH53 (1): 159134
GH55 (3): 165019; 146493; 163486
GH63 (1): 71528
GH65+CBMnc (1): 162030
GH71 (5): 136710; 11994; 159717; 158460; 152892
GH72 (3): 133544; 94564; 126129
GH72+CBM43 (5): 130548; 135497; 39264; 42006; 162299
GH75 (2): 163763; 165354
GH76 (5): 17073; 161824; 155017; 83275; 135412
GH78 (1): 8647
GH79 (1): 162127
GH81 (1): 157262
GH92 (4): 128723; 162695; 164627; 147495
GH93 (1): 156268
GH105 (3): 151348; 133194; 25548
GH114 (1): 70760
GH125 (1): 129401
GH128 (1): 132813
GH131 (1): 147350
GH132 (2): 155776; 149270
GH134 (3): 148991; 157230; 111103
GH135 (3): 146144; 144412; 128477
GHnc (4): 122061; 141574; 687; 20022
GT1 (7): 124516; 159972; 140310; 94918; 163518; 150494; 157025
GT2 (14): 18148; 72266; 73061; 51056; 133403; 130266; 164331; 127554; 51033; 46927; 143005; 163794; 142109; 74981
GT3 (1): 89664
GT4 (8): 55818; 11669; 162634; 138036; 162091; 162712; 163375; 142064
GT8 (3): 16561; 162846; 64312
GT15 (3): 131036; 147323; 116092
GT20 (6): 129018; 143971; 155552; 84247; 93989; 143081
GT21 (1): 120415
GT22 (4): 25322; 129936; 136085; 136575
GT24 (1): 133519
GT31 (4): 31272; 154391; 154896; 150480
GT32 (9): 155054; 88297; 150162; 6745; 162331; 11481; 128145; 72167; 112676
GT33 (1): 95885
GT34 (2): 135264; 138445
GT35 (1): 129785
GT39 (3): 109862; 386; 18943
GT41 (1): 98967
GT48 (1): 42030
GT50 (1): 27435
GT57 (2): 61570; 129410
GT58 (1): 152595
GT59 (1): 164600
GT61 (1): 164342
GT62 (3): 161159; 141129; 161702
GT66 (1): 23839
GT69 (2): 163274; 139039
GT71 (5): 100810; 159404; 132926; 141556; 136473
GT76 (1): 130269
GT90 (4): 128673; 145249; 12181; 41659
GT90+GT8 (1): 158419
GTnc (14): 140920; 78279; 127553; 146430; 128072; 152083; 159008; 163218; 3975; 142409; 129530; 146128; 149195; 126699
PL1 (6): 164982; 30218; 128575; 2563; 83360; 165254
PL3 (2): 16704; 157028
PL4 (1): 163591
PL26 (1): 135384
CE1 (1): 164898
CE4 (2): 18445; 139372
CE5 (4): 127276; 165174; 157229; 145306
CE8 (4): 42664; 141326; 165121; 160207
CE8+CE8+CE8+CE8+CE8 (1): 139977
CE9 (1): 36020
CE12 (1): 73394
CE16 (2): 145477; 147545
CEnc (2): 160958; 148416
AA1 (7): 149779; 164897; 152298; 155059; 155145; 133251; 129146
AA2 (2): 24571; 134260
AA3 (13): 140411; 154254; 156034; 6702; 36010; 147020; 146851; 138930; 164448; 3401; 162326; 127646; 144854
AA6 (1): 133985
AA7 (1): 154740
AA8 (1): 161843
AA8+AA3 (2): 146138; 133546
AA9 (4): 147167; 43161; 133139; 162055
AA9+CBM1 (1): 59039
AA11 (3): 165364; 127999; 114227
AA16 (1): 60343
CBM1+GH5 (1): 165057
CBM18+CBM18 (1): 156131
CBM18+CBM18+GH18 (3): 132353; 156130; 119617
CBM18+CE4+CBM18 (1): 154298
CBM18+GH16 (1): 122508
CBM21 (1): 152111
CBM32+AA5 (1): 126109
CBM48 (1): 105361
CBM48+GH13 (1): 143051
CBM50+CBM50 (1): 157525
CBM50+CBM50+CBM50 (1): 132335
CBM63 (1): 29018
CBM87+CE18 (1): 142066
CBMnc (1): 161979